Histidine metabolism in unclassified Bacteroidales (metagenomic species pangenome msp_1978)
Subsystem of Gut microbiome atlas model msp_1978, a genome-scale metabolic model of unclassified Bacteroidales (metagenomic species pangenome msp_1978). It holds 14 reactions.
The model file names no subsystems; reactions are grouped by the subsystem or pathway that their identifiers have in BiGG, VMH, KEGG or MetaCyc, so a group may be only a fragment of its pathway.

reaction | equation | compartment | EC | gene rule | PMID
rxn00789: 1-(5-Phospho-D-ribosyl)-ATP:pyrophosphate phosphoribosyl-transferase | ATP + PRPP => PPi + Phosphoribosyl-ATP | cytosol | 2.4.2.17 | - | -
rxn02834: Phosphoribosyl-ATP pyrophosphohydrolase | H2O + Phosphoribosyl-ATP => PPi + Phosphoribosyl-AMP | cytosol | 3.6.1.31 | - | -
rxn02835: 1-(5-phospho-D-ribosyl)-AMP 1,6-hydrolase | H2O + Phosphoribosyl-AMP <=> phosphoribosylformiminoaicar-phosphate | cytosol | 3.5.4.19 | - | -
rxn03175: N-(5'-Phospho-D-ribosylformimino)-5-amino-1- | phosphoribosylformiminoaicar-phosphate <=> phosphoribulosylformimino-AICAR-phosphate | cytosol | 5.3.1.16 | - | -
rxn03135: Imidazole-glycerol-3-phosphate synthase | L-Glutamine + phosphoribulosylformimino-AICAR-phosphate => L-Glutamate + H+ + D-erythro-imidazol-glycerol-phosphate + AICAR | cytosol | 2.4.2.-, 4.1.3.-, 4.3.2.10 | - | -
rxn01641: 5-Formiminotetrahydrofolate:L-glutamate N-formiminotransferase | L-Glutamate + 5-Formiminotetrahydrofolate <=> Tetrahydrofolate + N-Formimino-L-glutamate | cytosol | 2.1.2.5 | - | -
rxn02320: 5-Amino-2-oxopentanoate:2-oxoglutarate aminotransferase | 2-Oxoglutarate + L-histidinol-phosphate <=> L-Glutamate + imidazole acetol-phosphate | cytosol | 2.6.1.9 | - | -
rxn02473: D-erythro-1-(Imidazol-4-yl)glycerol 3-phosphate hydro-lyase | D-erythro-imidazol-glycerol-phosphate => H2O + imidazole acetol-phosphate | cytosol | 4.2.1.19 | - | -
rxn00864: L-Histidine:beta-alanine ligase (AMP-forming) | ATP + beta-Alanine + L-Histidine => PPi + AMP + Carnosine | cytosol | 6.3.2.11 | - | -
rxn00867: L-Histidine ammonia-lyase | L-Histidine <=> NH3 + Urocanate | cytosol | 4.3.1.3 | - | -
rxn01642: 4-imidazolone-5-propanoate amidohydrolase | H2O + 4-Imidazolone-5-propanoate => N-Formimino-L-glutamate | cytosol | 3.5.2.7 | - | -
rxn02085: 4,5-Dihydro-4-oxo-5-imidazolepropanoate hydro-lyase | 4-Imidazolone-5-propanoate => H2O + Urocanate | cytosol | 4.2.1.49 | - | -
rxn02160: L-Histidinol-phosphate phosphohydrolase | H2O + L-histidinol-phosphate => Phosphate + H+ + L-Histidinol | cytosol | 3.1.3.15 | - | -
rxn02352: N(pai)-Methyl-L-histidine:beta-alanine ligase (AMP-forming) | ATP + beta-Alanine + 1-Methylhistidine => PPi + AMP + Anserine | cytosol | 3.4.13.20, 6.3.2.11 | - | -